# Photosynthesis > photophosphorylation > chlororespiration > NADH dehydrogenase-like (NDH) complex > subcomplex A > component NdhN

Organism: Solanum tuberosum
Source: MapMan bin assignment (PLAZA 5.0)

Genes assigned to this bin (1):
- LOC102588529 (NAD(P)H-quinone oxidoreductase subunit N, chloroplastic)

Identifier: 1.1.8.1.2.7
Parent bin: Photosynthesis > photophosphorylation > chlororespiration > NADH dehydrogenase-like (NDH) complex > subcomplex A
